Organism: Thiohalomonas denitrificans. Proteins placed by automatic annotation (unreviewed entries).

Sub-pathway: N(2)-acetyl-L-ornithine from L-glutamate
Step 1 of 4: amino-acid N-acetyltransferase (EC 2.3.1.1). Genes: argA (SAMN03097708_00476, A0A1G5PMA9)
  L-glutamate + acetyl-CoA = N-acetyl-L-glutamate + CoA + H(+) [RHEA:24292]
Step 1 of 4: amino-acid N-acetyltransferase (EC 2.3.1.1); glutamate N-acetyltransferase (EC 2.3.1.35). Genes: argJ (SAMN03097708_00405, A0A1G5PLN2)
  L-glutamate + acetyl-CoA = N-acetyl-L-glutamate + CoA + H(+) [RHEA:24292]
  N(2)-acetyl-L-ornithine + L-glutamate = N-acetyl-L-glutamate + L-ornithine [RHEA:15349]
Step 2 of 4: acetylglutamate kinase (EC 2.7.2.8). Genes: argB (SAMN03097708_02239, A0A1G5QK47)
  N-acetyl-L-glutamate + ATP = N-acetyl-L-glutamyl 5-phosphate + ADP [RHEA:14629]
Step 3 of 4: N-acetyl-gamma-glutamyl-phosphate reductase (EC 1.2.1.38). Genes: argC (SAMN03097708_00521, A0A1G5PPT0)
  N-acetyl-L-glutamate 5-semialdehyde + phosphate + NADP(+) = N-acetyl-L-glutamyl 5-phosphate + NADPH + H(+) [RHEA:21588]
Step 4 of 4: acetylornithine transaminase (EC 2.6.1.11). Genes: argD (SAMN03097708_01387, A0A1G5Q7G3)
  N(2)-acetyl-L-ornithine + 2-oxoglutarate = N-acetyl-L-glutamate 5-semialdehyde + L-glutamate [RHEA:18049]

Sub-pathway: carbamoyl phosphate from bicarbonate
Step 1 of 1: carbamoyl-phosphate synthase (glutamine-hydrolyzing) (EC 6.3.5.5). Genes: carA (SAMN03097708_00180, A0A1G5PK67)
  hydrogencarbonate + L-glutamine + 2 ATP + H2O = carbamoyl phosphate + L-glutamate + 2 ADP + phosphate + 2 H(+) [RHEA:18633]
  L-glutamine + H2O = L-glutamate + NH4(+) [RHEA:15889]
Step 1 of 1: carbamoyl-phosphate synthase (glutamine-hydrolyzing) (EC 6.3.5.5); carbamoyl-phosphate synthase (ammonia) (EC 6.3.4.16). Genes: carB (SAMN03097708_00179, A0A1G5PJ26)
  hydrogencarbonate + L-glutamine + 2 ATP + H2O = carbamoyl phosphate + L-glutamate + 2 ADP + phosphate + 2 H(+) [RHEA:18633]
  hydrogencarbonate + NH4(+) + 2 ATP = carbamoyl phosphate + 2 ADP + phosphate + 2 H(+) [RHEA:18029]

Sub-pathway: L-arginine from L-ornithine and carbamoyl phosphate
Step 2 of 3: argininosuccinate synthase (EC 6.3.4.5). Genes: argG (SAMN03097708_02339, A0A1G5QMD8)
  L-citrulline + L-aspartate + ATP = 2-(N(omega)-L-arginino)succinate + AMP + diphosphate + H(+) [RHEA:10932]
Step 3 of 3: argininosuccinate lyase (EC 4.3.2.1). Genes: argH (SAMN03097708_03013, A0A1G5QYW3)
  2-(N(omega)-L-arginino)succinate = fumarate + L-arginine [RHEA:24020]

Pathway: L-arginine biosynthesis (amino-acid biosynthesis) in Thiohalomonas denitrificans.
